NAD(+) biosynthesis in Pandoraea oxalativorans

Class: Cofactor biosynthesis. Proteins placed by automatic annotation (unreviewed entries).

Sub-pathway: iminoaspartate from L-aspartate (dehydrogenase route)
Step 1 of 1: aspartate dehydrogenase (EC 1.4.1.21). Genes: nadX (MB84_10430, A0A0E3YCH3)
  L-aspartate + NAD(+) + H2O = oxaloacetate + NH4(+) + NADH + H(+) [RHEA:11788]
  L-aspartate + NADP(+) + H2O = oxaloacetate + NH4(+) + NADPH + H(+) [RHEA:11784]

Sub-pathway: iminoaspartate from L-aspartate (oxidase route)
Step 1 of 1: L-aspartate oxidase (EC 1.4.3.16). Genes: MB84_23995 (A0A0E3YEC2)
  L-aspartate + O2 = iminosuccinate + H2O2 [RHEA:25876]

Sub-pathway: nicotinate D-ribonucleotide from nicotinate
Step 1 of 1: nicotinate phosphoribosyltransferase (EC 6.3.4.21). Genes: pncB (MB84_00255, A0A0E3YEU2)
  5-phospho-alpha-D-ribose 1-diphosphate + nicotinate + ATP + H2O = nicotinate beta-D-ribonucleotide + ADP + phosphate + diphosphate [RHEA:36163]

Sub-pathway: quinolinate from L-kynurenine
Step 2 of 3: kynureninase (EC 3.7.1.3). Genes: kynU (MB84_22660, A0A0E3YF16)
  3-hydroxy-L-kynurenine + H2O = 3-hydroxyanthranilate + L-alanine + H(+) [RHEA:25143]
  L-kynurenine + H2O = anthranilate + L-alanine + H(+) [RHEA:16813]
Step 3 of 3: 3-hydroxyanthranilate 3,4-dioxygenase (EC 1.13.11.6). Genes: nbaC (MB84_21820, A0A0E3U8Q5)
  3-hydroxyanthranilate + O2 = (2Z,4Z)-2-amino-3-carboxymuconate 6-semialdehyde [RHEA:17953]

Sub-pathway: quinolinate from iminoaspartate
Step 1 of 1: quinolinate synthase (EC 2.5.1.72). Genes: nadA (MB84_24005, A0A0E3U937)
  iminosuccinate + dihydroxyacetone phosphate = quinolinate + phosphate + 2 H2O + H(+) [RHEA:25888]

Sub-pathway: nicotinate D-ribonucleotide from quinolinate
Step 1 of 1: nicotinate-nucleotide diphosphorylase (carboxylating) (EC 2.4.2.19). Genes: MB84_24000 (A0A0E3YG05)
  nicotinate beta-D-ribonucleotide + CO2 + diphosphate = quinolinate + 5-phospho-alpha-D-ribose 1-diphosphate + 2 H(+) [RHEA:12733]

Sub-pathway: deamido-NAD(+) from nicotinate D-ribonucleotide
Step 1 of 1: nicotinate-nucleotide adenylyltransferase (EC 2.7.7.18). Genes: nadD (MB84_23550, A0A0E3YGJ2)
  nicotinate beta-D-ribonucleotide + ATP + H(+) = deamido-NAD(+) + diphosphate [RHEA:22860]

Sub-pathway: NAD(+) from deamido-NAD(+) (L-Gln route)
Step 1 of 1: NAD(+) synthase (glutamine-hydrolyzing) (EC 6.3.5.1). Genes: nadE (MB84_11150, A0A0E3U964)
  deamido-NAD(+) + L-glutamine + ATP + H2O = L-glutamate + AMP + diphosphate + NAD(+) + H(+) [RHEA:24384]
